Urea cycle in Pseudaestuariivita atlantica

Class: Nitrogen metabolism. Proteins placed by automatic annotation (unreviewed entries).

Sub-pathway: L-ornithine and urea from L-arginine
Step 1 of 1: arginase (EC 3.5.3.1). Genes: ATO11_02575 (A0A0L1JVU5)
  L-arginine + H2O = urea + L-ornithine [RHEA:20569]
